Coccomyxa subellipsoidea C-169: enzymatic reactions outside pathways, EC 4.1

Source: CsubellipsoideaCyc

Reactions:
- H+ + 3-sulfinoalanine <=> hypotaurine + CO2 (EC 4.1.1.29; SULFINOALANINE-DECARBOXYLASE-RXN)
   enzyme: cysteine sulfinic acid decarboxylase, encoded by 48485; evidence: computational
- H+ + 4-(2'-carboxyphenyl)-4-oxobutyryl-CoA <=> 1,4-dihydroxy-2-naphthoyl-CoA + H2O (EC 4.1.3.36; NAPHTHOATE-SYN-RXN)
   enzyme: 1,4-dihydroxy-2-naphthoyl-CoA synthase, encoded by 37599; evidence: computational
- a 2-oxo carboxylate + H+ <=> an aldehyde + CO2 (EC 4.1.1.1; PYRUVATE-DECARBOXYLASE-RXN)
   enzyme: 2-oxo-acid carboxy-lyase, encoded by 38356; evidence: computational
- chorismate <=> 4-hydroxybenzoate + pyruvate (EC 4.1.3.40; CHORPYRLY-RXN)
   enzyme: chorismate lyase, encoded by 17705, 8173, 18679; evidence: computational
- H+ + L-glutamate <=> CO2 + 4-aminobutanoate (EC 4.1.1.15; GLUTDECARBOX-RXN)
   enzyme: glutamate decarboxylase A, encoded by 38146, 54732; evidence: computational
- H+ + 2-oxoglutarate <=> succinate semialdehyde + CO2 (EC 4.1.1.71; RXN-7774)
   enzyme: 2-oxoglutarate decarboxylase, encoded by 19013; evidence: computational
- 2-dehydro-3-deoxy-D-gluconate 6-phosphate <=> D-glyceraldehyde 3-phosphate + pyruvate (EC 4.1.2.55; KDPGALDOL-RXN)
   enzyme: 2-keto-3-deoxygluconate 6-phosphate aldolase, encoded by 53072; evidence: computational
- 2-dehydro-3-deoxy-D-gluconate <=> D-glyceraldehyde + pyruvate (EC 4.1.2.51; DHDOGALDOL-RXN)
   enzyme: 2-keto-3-deoxygluconate aldolase, encoded by 53072; evidence: computational
- an N1-methylguanine37 in tRNAPhe + pyruvate + S-adenosyl-L-methionine <=> 4-demethylwyosine37 in tRNAPhe + L-methionine + 5'-deoxyadenosine + CO2 + H2O (EC 4.1.3.44; RXN-14516)
   enzyme: tRNA-4-demethylwyosine synthase, encoded by 26989; evidence: computational
- H+ + oxalyl-CoA => CO2 + formyl-CoA (EC 4.1.1.8; OXALYL-COA-DECARBOXYLASE-RXN)
   enzyme: oxalyl-CoA decarboxylase, encoded by 18867; evidence: computational
- oxalate + H+ <=> formate + CO2 (EC 4.1.1.2; OXALATE-DECARBOXYLASE-RXN)
   enzyme: oxalate decarboxylase, encoded by 64000, 42471; evidence: computational
- H+ + trimethylamine N-oxide <=> dimethylamine + formaldehyde (EC 4.1.2.32; TRIMETHYLAMINE-OXIDE-ALDOLASE-RXN)
   enzyme: trimethylamine-oxide aldolase, encoded by 32414; evidence: computational
- sphinganine 1-phosphate <=> palmitaldehyde + O-phosphoethanolamine (EC 4.1.2.27; SPHINGANINE-1-PHOSPHATE-ALDOLASE-RXN)
   enzyme: dihydrosphingosine phosphate lyase, encoded by 64705; evidence: computational
- phosphoenolpyruvate + hydrogencarbonate => phosphate + oxaloacetate (EC 4.1.1.31; PEPCARBOX-RXN)
   enzyme: phosphoenolpyruvate carboxylase, encoded by 52173, 15132; evidence: computational
- L-allo-threonine => glycine + acetaldehyde (EC 4.1.2.48, 4.1.2.49; LTAA-RXN)
   enzyme: L-allo-threonine aldolase, encoded by 48528; evidence: computational
- (2R,3S)-2,3-dimethylmalate <=> propanoate + pyruvate (EC 4.1.3.32; 23-DIMETHYLMALATE-LYASE-RXN)
   enzyme: 2,3-dimethylmalate lyase, encoded by 15769; evidence: computational
- H+ + L-histidine <=> CO2 + histamine (EC 4.1.1.22; HISTIDINE-DECARBOXYLASE-RXN)
   enzyme: histidine decarboxylase, encoded by 56802; evidence: computational
- H+ + L-tyrosine <=> CO2 + tyramine (EC 4.1.1.25; TYROSINE-DECARBOXYLASE-RXN)
   enzyme: tyrosine decarboxylase, encoded by 24164; evidence: computational
- H+ + 6-methylsalicylate <=> CO2 + 3-methylphenol (EC 4.1.1.52; 6-METHYLSALICYLATE-DECARBOXYLASE-RXN)
   enzyme: 6-methylsalicylate decarboxylase, encoded by 59480; evidence: computational
